Organism: Coffea canephora
Source: MapMan bin assignment (PLAZA 5.0)

Biosynthesis (10):
Cc07_g19410, Cc07_g02860, Cc08_g10600, Cc05_g13890, Cc01_g09370, Cc00_g04200, Cc10_g16180, Cc05_g11260, Cc11_g15730, Cc05_g04410

Modification (2):
Cc02_g18210, Cc07_g07100

MapMan bin: Cell wall organisation > hemicellulose > arabinogalactan
Identifier: 21.2.5
Parent bin: Cell wall organisation > hemicellulose
Child terms with annotated genes: Cell wall organisation > hemicellulose > arabinogalactan > biosynthesis (10); Cell wall organisation > hemicellulose > arabinogalactan > modification (2)
